# Biotin metabolism - Microbacterium limosum
KEGG pathway mliy00780
Organism: Microbacterium limosum (Prokaryotes > Bacteria > Actinomycetota > Microbacterium)
The steps and any description are KEGG's general ones. This genome's genes are matched to them by orthology.
Class: Metabolism > Metabolism of cofactors and vitamins

Reactions:
- Malonyl-[acp] methyl ester => 3-Ketoglutaryl-[acp] methyl ester. Malonyl-[acp] methyl ester + Malonyl-[acyl-carrier protein] <=> 3-Ketoglutaryl-[acp] methyl ester + CO2 + Acyl-carrier protein (R10115, EC 2.3.1.179). Catalysed by 3-oxoacyl-[acyl-carrier-protein] synthase II: RYJ27_05860.
- 3-Ketoglutaryl-[acp] methyl ester => 3-Hydroxyglutaryl-[acp] methyl ester. 3-Ketoglutaryl-[acp] methyl ester + NADPH + H+ <=> 3-Hydroxyglutaryl-[acp] methyl ester + NADP+ (R10116, EC 1.1.1.100). Catalysed by 3-oxoacyl-[acyl-carrier protein] reductase: RYJ27_02190, RYJ27_06900.
- Glutaryl-[acp] methyl ester => 3-Ketopimeloyl-[acp] methyl ester. Glutaryl-[acp] methyl ester + Malonyl-[acyl-carrier protein] <=> 3-Ketopimeloyl-[acp] methyl ester + CO2 + Acyl-carrier protein (R10119, EC 2.3.1.179). Catalysed by 3-oxoacyl-[acyl-carrier-protein] synthase II: RYJ27_05860.
- 3-Ketopimeloyl-[acp] methyl ester => 3-Hydroxypimeloyl-[acp] methyl ester. 3-Ketopimeloyl-[acp] methyl ester + NADPH + H+ <=> 3-Hydroxypimeloyl-[acp] methyl ester + NADP+ (R10120, EC 1.1.1.100). Catalysed by 3-oxoacyl-[acyl-carrier protein] reductase: RYJ27_02190, RYJ27_06900.
- Biotin => Biotinyl-5'-AMP. ATP + Biotin <=> Diphosphate + Biotinyl-5'-AMP (R01074, EC 6.3.4.15). Catalysed by BirA family transcriptional regulator, biotin operon repressor / biotin---[acetyl-CoA-carboxylase] ligase: RYJ27_08950.
- Biotinyl-5'-AMP => Holo-[carboxylase]. Biotinyl-5'-AMP + Apo-[carboxylase] <=> AMP + Holo-[carboxylase] (R05145, EC 6.3.4.15). Catalysed by BirA family transcriptional regulator, biotin operon repressor / biotin---[acetyl-CoA-carboxylase] ligase: RYJ27_08950.
